One subsystem of EMBL GEMs Piscirickettsia litoralis Y2, a genome-scale metabolic model of Piscirickettsia litoralis Y2: 13 reactions and 13 genes.
The model file names no subsystems; reactions are grouped by the subsystem or pathway that their identifiers have in BiGG, VMH, KEGG or MetaCyc, so a group may be only a fragment of its pathway.

reaction | equation | compartment | EC | gene rule | PMID
Aspartate-semialdehyde dehydrogenase | L-Aspartate 4-semialdehyde + NADP+ + Phosphate ⇌ 4-Phospho-L-aspartate + H+ + NADPH | cytosol | 1.2.1.11 | WP_069313727.1 | -
Aspartate kinase | L-Aspartate + ATP ⇌ 4-Phospho-L-aspartate + ADP | cytosol | 2.7.2.4 | WP_069313411.1 | -
L-allo-threonine dehydrogenase | L-Allo-threonine + NADP+ ⇌ L-2-Amino-3-oxobutanoate + H+ + NADPH | cytosol | 1.1.1.381 | WP_069311960.1 or WP_069312779.1 | -
Dihydrodipicolinate synthase | L-Aspartate 4-semialdehyde + Pyruvate → 2,3-Dihydrodipicolinate + H+ + 2 H2O | cytosol | - | WP_069313632.1 | -
Dihydrodipicolinate reductase (NADPH) | 2,3-Dihydrodipicolinate + H+ + NADPH → NADP+ + 2,3,4,5-Tetrahydrodipicolinate | cytosol | 1.3.1.26 | WP_069312637.1 | -
Tetrahydrodipicolinate succinylase | H2O + Succinyl-CoA + 2,3,4,5-Tetrahydrodipicolinate → CoA + N-Succinyl-2-L-amino-6-oxoheptanedioate | cytosol | 2.3.1.117 | WP_069313425.1 | -
Succinyldiaminopimelate transaminase | 2-Oxoglutarate + N-Succinyl-LL-2,6-diaminoheptanedioate ⇌ L-Glutamate + N-Succinyl-2-L-amino-6-oxoheptanedioate | cytosol | 2.6.1.17 | WP_077216723.1 | -
Homoserine kinase | ATP + L-Homoserine → ADP + H+ + O-Phospho-L-homoserine | cytosol | 2.7.1.39 | WP_069313536.1 | -
Threonine synthase | H2O + O-Phospho-L-homoserine → Phosphate + L-Threonine | cytosol | 4.2.3.1 | - | -
Succinyl-diaminopimelate desuccinylase | H2O + N-Succinyl-LL-2,6-diaminoheptanedioate → LL-2,6-Diaminoheptanedioate + Succinate | cytosol | 3.5.1.18 | WP_069311642.1 | -
Diaminopimelate epimerase | LL-2,6-Diaminoheptanedioate ⇌ Meso-2,6-Diaminoheptanedioate | cytosol | 5.1.1.7 | WP_069312713.1 | -
Diaminopimelate decarboxylase | Meso-2,6-Diaminoheptanedioate + H+ → CO2 + L-Lysine | cytosol | 4.1.1.20 | WP_069311860.1 or WP_077216900.1 | -
Lysine decarboxylase | H+ + L-Lysine → 1,5-Diaminopentane + CO2 | cytosol | 4.1.1.18 | - | -

Genes: WP_069313727.1, WP_069313411.1, WP_069311960.1, WP_069312779.1, WP_069311860.1, WP_077216900.1, WP_069312713.1, WP_069312637.1, WP_069313632.1, WP_069313536.1, WP_069311642.1, WP_077216723.1, WP_069313425.1

Subsystem: Threonine and Lysine Metabolism